A KEGG organism pathway
Organism: Helicobacter bilis (Prokaryotes > Bacteria > Campylobacterota > Helicobacter)
The steps and any description are KEGG's general ones. This genome's genes are matched to them by orthology.

Reactions:
* L-Tyrosine <=> 3-(4-Hydroxyphenyl)pyruvate. L-Tyrosine + 2-Oxoglutarate <=> 3-(4-Hydroxyphenyl)pyruvate + L-Glutamate (R00734, EC 2.6.1.1, 2.6.1.9). Catalysed by aspartate aminotransferase: XJ32_01740; histidinol-phosphate aminotransferase: XJ32_09040, XJ32_06575, XJ32_09890.
* Prephenate => 3-(4-Hydroxyphenyl)pyruvate. Prephenate + NAD+ <=> 3-(4-Hydroxyphenyl)pyruvate + CO2 + NADH + H+ (R01728, EC 1.3.1.12). Catalysed by prephenate dehydrogenase: XJ32_09495.

Name of this pathway: Novobiocin biosynthesis - Helicobacter bilis
KEGG pathway hbl00401
Class: Metabolism > Biosynthesis of other secondary metabolites
